Organism: Malus domestica
Source: PlantRegMap (part 4 of 4)
Method: promoter scan with the factor's binding motif, no further support

Genes with the motif in their promoter, continued:
MDP0000456821, MDP0000457070, MDP0000457862, MDP0000458350, MDP0000459378, MDP0000459561, MDP0000459794, MDP0000459803, MDP0000460020, MDP0000460139, MDP0000460309, MDP0000460433, MDP0000460684, MDP0000460948, MDP0000460957, MDP0000461015, MDP0000461119, MDP0000461299, MDP0000461300, MDP0000461431, MDP0000461691, MDP0000461780, MDP0000462149, MDP0000462686, MDP0000462713,
MDP0000462801, MDP0000462809, MDP0000462880, MDP0000462997, MDP0000463259, MDP0000463307, MDP0000463489, MDP0000463624, MDP0000463780, MDP0000463846, MDP0000463867, MDP0000464600, MDP0000464633, MDP0000464755, MDP0000464941, MDP0000465399, MDP0000465513, MDP0000465581, MDP0000466074, MDP0000466353, MDP0000466386, MDP0000466668, MDP0000467113, MDP0000467241, MDP0000467244,
MDP0000467560, MDP0000468201, MDP0000468217, MDP0000468464, MDP0000469520, MDP0000469533, MDP0000470064, MDP0000470095, MDP0000470116, MDP0000470123, MDP0000470292, MDP0000470500, MDP0000470693, MDP0000470887, MDP0000471188, MDP0000471520, MDP0000472943, MDP0000472974, MDP0000473430, MDP0000474061, MDP0000474161, MDP0000474481, MDP0000474626, MDP0000474628, MDP0000474771,
MDP0000475073, MDP0000475472, MDP0000475473, MDP0000475741, MDP0000475939, MDP0000476097, MDP0000476444, MDP0000477255, MDP0000477503, MDP0000477774, MDP0000478139, MDP0000478512, MDP0000479140, MDP0000479186, MDP0000479235, MDP0000479652, MDP0000479856, MDP0000479905, MDP0000479961, MDP0000480031, MDP0000480140, MDP0000480281, MDP0000480994, MDP0000481097, MDP0000481254,
MDP0000481590, MDP0000481805, MDP0000482156, MDP0000482420, MDP0000482861, MDP0000483718, MDP0000483979, MDP0000484325, MDP0000484847, MDP0000485007, MDP0000485072, MDP0000485243, MDP0000485534, MDP0000485776, MDP0000485866, MDP0000485895, MDP0000486046, MDP0000486223, MDP0000486576, MDP0000486589, MDP0000487016, MDP0000487152, MDP0000487296, MDP0000487384, MDP0000487399,
MDP0000487537, MDP0000487911, MDP0000488066, MDP0000488113, MDP0000488182, MDP0000488206, MDP0000488686, MDP0000488713, MDP0000489279, MDP0000489357, MDP0000489578, MDP0000489995, MDP0000490200, MDP0000490800, MDP0000491413, MDP0000491428, MDP0000491872, MDP0000492501, MDP0000492744, MDP0000492916, MDP0000493188, MDP0000493644, MDP0000494411, MDP0000494502, MDP0000494995,
MDP0000495592, MDP0000495673, MDP0000495694, MDP0000495754, MDP0000495801, MDP0000495881, MDP0000495887, MDP0000497086, MDP0000497313, MDP0000497396, MDP0000497581, MDP0000497724, MDP0000498229, MDP0000498419, MDP0000499069, MDP0000499282, MDP0000499662, MDP0000499663, MDP0000499840, MDP0000500080, MDP0000500215, MDP0000500336, MDP0000500732, MDP0000500735, MDP0000501168,
MDP0000501226, MDP0000501238, MDP0000501250, MDP0000501447, MDP0000501526, MDP0000502378, MDP0000502845, MDP0000503107, MDP0000504125, MDP0000504145, MDP0000505168, MDP0000505282, MDP0000505483, MDP0000505541, MDP0000505812, MDP0000506415, MDP0000506508, MDP0000506697, MDP0000506720, MDP0000506810, MDP0000506823, MDP0000506991, MDP0000507639, MDP0000507674, MDP0000508747,
MDP0000508809, MDP0000509072, MDP0000509268, MDP0000509428, MDP0000509768, MDP0000510604, MDP0000511886, MDP0000511968, MDP0000512175, MDP0000512381, MDP0000512400, MDP0000513439, MDP0000514035, MDP0000514445, MDP0000515017, MDP0000515080, MDP0000515963, MDP0000516194, MDP0000516991, MDP0000517088, MDP0000517955, MDP0000518347, MDP0000518743, MDP0000519168, MDP0000519214,
MDP0000519234, MDP0000519783, MDP0000519909, MDP0000520097, MDP0000520489, MDP0000520923, MDP0000521048, MDP0000521309, MDP0000521416, MDP0000521630, MDP0000521876, MDP0000522218, MDP0000522860, MDP0000523010, MDP0000523664, MDP0000523797, MDP0000523939, MDP0000523959, MDP0000524262, MDP0000524438, MDP0000524677, MDP0000525094, MDP0000525211, MDP0000525626, MDP0000525928,
MDP0000525980, MDP0000527034, MDP0000527259, MDP0000527520, MDP0000527564, MDP0000527615, MDP0000527802, MDP0000527966, MDP0000528775, MDP0000528906, MDP0000529313, MDP0000529726, MDP0000529852, MDP0000530198, MDP0000530525, MDP0000530786, MDP0000530789, MDP0000531313, MDP0000532078, MDP0000532089, MDP0000532243, MDP0000532631, MDP0000532986, MDP0000533318, MDP0000533332,
MDP0000534564, MDP0000534716, MDP0000534726, MDP0000534784, MDP0000534892, MDP0000534906, MDP0000534942, MDP0000535412, MDP0000536665, MDP0000536881, MDP0000536969, MDP0000537022, MDP0000537164, MDP0000537425, MDP0000537488, MDP0000538106, MDP0000538912, MDP0000539335, MDP0000539565, MDP0000539579, MDP0000539804, MDP0000540243, MDP0000541168, MDP0000541405, MDP0000541606,
MDP0000541640, MDP0000541757, MDP0000541805, MDP0000542297, MDP0000542350, MDP0000542367, MDP0000542539, MDP0000542633, MDP0000542883, MDP0000542887, MDP0000543169, MDP0000543445, MDP0000543592, MDP0000543627, MDP0000543696, MDP0000543788, MDP0000543964, MDP0000544509, MDP0000544538, MDP0000545006, MDP0000545106, MDP0000545129, MDP0000545581, MDP0000546021, MDP0000546454,
MDP0000547052, MDP0000547069, MDP0000547171, MDP0000547256, MDP0000547266, MDP0000547283, MDP0000547757, MDP0000547806, MDP0000548066, MDP0000548529, MDP0000548560, MDP0000548690, MDP0000549134, MDP0000549178, MDP0000549234, MDP0000549296, MDP0000549956, MDP0000551283, MDP0000551492, MDP0000551496, MDP0000551528, MDP0000551760, MDP0000551876, MDP0000551921, MDP0000552607,
MDP0000553864, MDP0000554377, MDP0000554525, MDP0000555484, MDP0000555616, MDP0000555913, MDP0000556306, MDP0000556827, MDP0000556871, MDP0000557282, MDP0000557377, MDP0000557431, MDP0000557785, MDP0000558206, MDP0000558221, MDP0000559105, MDP0000559532, MDP0000560112, MDP0000560696, MDP0000561022, MDP0000561057, MDP0000561496, MDP0000561662, MDP0000562257, MDP0000562471,
MDP0000563591, MDP0000563698, MDP0000564334, MDP0000564469, MDP0000565027, MDP0000565693, MDP0000566354, MDP0000566415, MDP0000566450, MDP0000566643, MDP0000567742, MDP0000567873, MDP0000568222, MDP0000568244, MDP0000568623, MDP0000568871, MDP0000568928, MDP0000569169, MDP0000570037, MDP0000570226, MDP0000570234, MDP0000570859, MDP0000571121, MDP0000571638, MDP0000571945,
MDP0000571954, MDP0000572721, MDP0000573178, MDP0000573228, MDP0000573331, MDP0000573665, MDP0000573722, MDP0000573751, MDP0000573752, MDP0000574604, MDP0000574982, MDP0000575125, MDP0000575170, MDP0000576110, MDP0000576908, MDP0000577142, MDP0000578218, MDP0000578243, MDP0000578316, MDP0000578891, MDP0000579799, MDP0000580186, MDP0000580309, MDP0000580435, MDP0000580721,
MDP0000580803, MDP0000581014, MDP0000581116, MDP0000581661, MDP0000581831, MDP0000581903, MDP0000582139, MDP0000582585, MDP0000582841, MDP0000582958, MDP0000583070, MDP0000583305, MDP0000583574, MDP0000584172, MDP0000584292, MDP0000584432, MDP0000584505, MDP0000584537, MDP0000585188, MDP0000585340, MDP0000585524, MDP0000585915, MDP0000586415, MDP0000586873, MDP0000587047,
MDP0000587292, MDP0000588065, MDP0000588595, MDP0000588797, MDP0000589403, MDP0000589864, MDP0000589884, MDP0000590046, MDP0000591083, MDP0000591819, MDP0000591990, MDP0000592047, MDP0000592376, MDP0000593593, MDP0000593991, MDP0000594418, MDP0000594960, MDP0000595519, MDP0000595826, MDP0000596287, MDP0000596289, MDP0000596716, MDP0000596988, MDP0000597222, MDP0000597525,
MDP0000597773, MDP0000598705, MDP0000599603, MDP0000599845, MDP0000599934, MDP0000600720, MDP0000601705, MDP0000602139, MDP0000602145, MDP0000602556, MDP0000604089, MDP0000604493, MDP0000604702, MDP0000604990, MDP0000605270, MDP0000605825, MDP0000606008, MDP0000606400, MDP0000606407, MDP0000606482, MDP0000606495, MDP0000607325, MDP0000607330, MDP0000607414, MDP0000607471,
MDP0000607841, MDP0000607933, MDP0000608278, MDP0000608645, MDP0000608720, MDP0000608985, MDP0000609019, MDP0000609021, MDP0000609235, MDP0000609820, MDP0000609971, MDP0000610242, MDP0000610716, MDP0000611975, MDP0000612011, MDP0000612130, MDP0000612264, MDP0000612267, MDP0000613011, MDP0000613143, MDP0000613300, MDP0000613304, MDP0000613486, MDP0000613689, MDP0000613988,
MDP0000614064, MDP0000614155, MDP0000614959, MDP0000615281, MDP0000616011, MDP0000616152, MDP0000616396, MDP0000617021, MDP0000617024, MDP0000617459, MDP0000617887, MDP0000617984, MDP0000618172, MDP0000618819, MDP0000618921, MDP0000619099, MDP0000619147, MDP0000619259, MDP0000619897, MDP0000619969, MDP0000620276, MDP0000620459, MDP0000620549, MDP0000620822, MDP0000621034,
MDP0000621107, MDP0000621193, MDP0000621365, MDP0000621947, MDP0000622177, MDP0000622728, MDP0000623089, MDP0000623220, MDP0000623269, MDP0000623346, MDP0000623607, MDP0000623851, MDP0000624773, MDP0000624784, MDP0000624964, MDP0000625647, MDP0000625772, MDP0000627216, MDP0000628052, MDP0000628330, MDP0000628424, MDP0000629440, MDP0000629527, MDP0000629767, MDP0000629768,
MDP0000630249, MDP0000630691, MDP0000630979, MDP0000631128, MDP0000631555, MDP0000631844, MDP0000632411, MDP0000632574, MDP0000632685, MDP0000632704, MDP0000632951, MDP0000633462, MDP0000633623, MDP0000633848, MDP0000634630, MDP0000635701, MDP0000636177, MDP0000636504, MDP0000636632, MDP0000637728, MDP0000638242, MDP0000638263, MDP0000638725, MDP0000639101, MDP0000639264,
MDP0000639570, MDP0000640144, MDP0000640518, MDP0000641730, MDP0000641747, MDP0000642051, MDP0000642451, MDP0000642811, MDP0000642931, MDP0000643331, MDP0000643415, MDP0000643957, MDP0000643964, MDP0000643975, MDP0000644255, MDP0000644476, MDP0000645356, MDP0000645618, MDP0000646431, MDP0000646975, MDP0000647267, MDP0000647467, MDP0000647791, MDP0000648013, MDP0000648250,
MDP0000648338, MDP0000648408, MDP0000649759, MDP0000649912, MDP0000649942, MDP0000651396, MDP0000651617, MDP0000651685, MDP0000652004, MDP0000652198, MDP0000652278, MDP0000652348, MDP0000653095, MDP0000653125, MDP0000653472, MDP0000653525, MDP0000653526, MDP0000653678, MDP0000653877, MDP0000654274, MDP0000654951, MDP0000655615, MDP0000655892, MDP0000656330, MDP0000656552,
MDP0000656663, MDP0000656844, MDP0000656903, MDP0000656929, MDP0000657082, MDP0000657135, MDP0000657423, MDP0000658055, MDP0000658409, MDP0000658449, MDP0000658623, MDP0000658649, MDP0000658686, MDP0000658696, MDP0000658711, MDP0000659459, MDP0000659634, MDP0000659655, MDP0000659790, MDP0000659939, MDP0000660239, MDP0000660494, MDP0000661138, MDP0000661167, MDP0000661381,
MDP0000661731, MDP0000661831, MDP0000662095, MDP0000662097, MDP0000662304, MDP0000662880, MDP0000662999, MDP0000663071, MDP0000663500, MDP0000663829, MDP0000664405, MDP0000665070, MDP0000665114, MDP0000665870, MDP0000666211, MDP0000666570, MDP0000666817, MDP0000667377, MDP0000667654, MDP0000667895, MDP0000668095, MDP0000668130, MDP0000668135, MDP0000668260, MDP0000668490,
MDP0000668516, MDP0000668834, MDP0000669016, MDP0000669078, MDP0000669451, MDP0000669625, MDP0000669809, MDP0000670186, MDP0000670457, MDP0000670637, MDP0000670900, MDP0000671884, MDP0000672486, MDP0000672487, MDP0000672760, MDP0000673112, MDP0000673128, MDP0000673363, MDP0000673491, MDP0000673553, MDP0000674245, MDP0000674305, MDP0000674514, MDP0000675405, MDP0000675875,
MDP0000676168, MDP0000677023, MDP0000677189, MDP0000677411, MDP0000677431, MDP0000677634, MDP0000677840, MDP0000678166, MDP0000678218, MDP0000678361, MDP0000679625, MDP0000679735, MDP0000679993, MDP0000680402, MDP0000680536, MDP0000680699, MDP0000681081, MDP0000681168, MDP0000681654, MDP0000681809, MDP0000683044, MDP0000683618, MDP0000683747, MDP0000683913, MDP0000684365,
MDP0000684823, MDP0000684831, MDP0000685116, MDP0000686137, MDP0000686454, MDP0000686503, MDP0000686666, MDP0000686885, MDP0000687016, MDP0000687362, MDP0000687763, MDP0000687839, MDP0000688187, MDP0000688415, MDP0000688572, MDP0000688645, MDP0000688712, MDP0000688862, MDP0000688900, MDP0000688928, MDP0000689012, MDP0000689049, MDP0000689812, MDP0000690358, MDP0000690530,
MDP0000690931, MDP0000690979, MDP0000691718, MDP0000691739, MDP0000692068, MDP0000692464, MDP0000692555, MDP0000692632, MDP0000692633, MDP0000692823, MDP0000693156, MDP0000694227, MDP0000694237, MDP0000694397, MDP0000694848, MDP0000694943, MDP0000695365, MDP0000695501, MDP0000695512, MDP0000696172, MDP0000696847, MDP0000696910, MDP0000697140, MDP0000697407, MDP0000697468,
MDP0000697477, MDP0000698253, MDP0000698309, MDP0000698521, MDP0000698578, MDP0000698693, MDP0000699037, MDP0000699270, MDP0000699496, MDP0000699497, MDP0000699888, MDP0000700189, MDP0000700383, MDP0000701077, MDP0000701272, MDP0000701945, MDP0000702098, MDP0000702717, MDP0000703834, MDP0000703897, MDP0000703913, MDP0000704020, MDP0000705110, MDP0000705325, MDP0000705416,
MDP0000705786, MDP0000706005, MDP0000706801, MDP0000706981, MDP0000707092, MDP0000707539, MDP0000707614, MDP0000707798, MDP0000707914, MDP0000707995, MDP0000708634, MDP0000708887, MDP0000709342, MDP0000709488, MDP0000709727, MDP0000709729, MDP0000710169, MDP0000710436, MDP0000710525, MDP0000711195, MDP0000711750, MDP0000711904, MDP0000712023, MDP0000712610, MDP0000712699,
MDP0000712707, MDP0000713045, MDP0000713403, MDP0000713493, MDP0000713652, MDP0000713750, MDP0000713910, MDP0000714548, MDP0000714571, MDP0000714762, MDP0000714834, MDP0000715138, MDP0000715186, MDP0000715361, MDP0000715465, MDP0000715817, MDP0000715969, MDP0000716032, MDP0000716150, MDP0000716321, MDP0000716501, MDP0000716551, MDP0000716733, MDP0000717000, MDP0000717305,
MDP0000718177, MDP0000719275, MDP0000719386, MDP0000719559, MDP0000719652, MDP0000720031, MDP0000720270, MDP0000720456, MDP0000721748, MDP0000722117, MDP0000722229, MDP0000722300, MDP0000722373, MDP0000722559, MDP0000722816, MDP0000722863, MDP0000722904, MDP0000722905, MDP0000723168, MDP0000723275, MDP0000723914, MDP0000724757, MDP0000725491, MDP0000725999, MDP0000726012,
MDP0000726373, MDP0000726467, MDP0000727333, MDP0000728006, MDP0000728083, MDP0000728228, MDP0000728603, MDP0000729076, MDP0000729404, MDP0000729522, MDP0000729751, MDP0000730224, MDP0000730881, MDP0000730900, MDP0000732207, MDP0000732246, MDP0000732968, MDP0000733468, MDP0000733884, MDP0000734117, MDP0000734535, MDP0000735252, MDP0000735421, MDP0000735768, MDP0000736035,
MDP0000736225, MDP0000736236, MDP0000736992, MDP0000737001, MDP0000737199, MDP0000737324, MDP0000737672, MDP0000737716, MDP0000738303, MDP0000739149, MDP0000739927, MDP0000740070, MDP0000740648, MDP0000742177, MDP0000742278, MDP0000742328, MDP0000742797, MDP0000742957, MDP0000743449, MDP0000743523, MDP0000744216, MDP0000744407, MDP0000744614, MDP0000744678, MDP0000744772,
MDP0000744832, MDP0000744896, MDP0000745322, MDP0000745371, MDP0000745654, MDP0000745725, MDP0000746063, MDP0000746621, MDP0000747140, MDP0000747225, MDP0000748146, MDP0000748952, MDP0000749281, MDP0000750542, MDP0000750544, MDP0000751443, MDP0000753318, MDP0000753333, MDP0000753833, MDP0000754021, MDP0000754160, MDP0000754275, MDP0000754365, MDP0000754445, MDP0000755036,
MDP0000755351, MDP0000755364, MDP0000755512, MDP0000755622, MDP0000755796, MDP0000756650, MDP0000757636, MDP0000757637, MDP0000757727, MDP0000757787, MDP0000758050, MDP0000758053, MDP0000758655, MDP0000758868, MDP0000758919, MDP0000759227, MDP0000759447, MDP0000759530, MDP0000759814, MDP0000760132, MDP0000760767, MDP0000761538, MDP0000762034, MDP0000762135, MDP0000762736,
MDP0000762895, MDP0000763960, MDP0000763987, MDP0000765473, MDP0000765524, MDP0000765592, MDP0000765902, MDP0000765944, MDP0000766466, MDP0000766591, MDP0000766771, MDP0000766814, MDP0000767063, MDP0000767560, MDP0000767733, MDP0000767960, MDP0000767961, MDP0000768132, MDP0000768445, MDP0000768644, MDP0000768772, MDP0000768821, MDP0000768891, MDP0000769341, MDP0000770377,
MDP0000770666, MDP0000770759, MDP0000770853, MDP0000770872, MDP0000771254, MDP0000771573, MDP0000772371, MDP0000772598, MDP0000773033, MDP0000773166, MDP0000773481, MDP0000773502, MDP0000773753, MDP0000773784, MDP0000773976, MDP0000774227, MDP0000774395, MDP0000775970, MDP0000776499, MDP0000776715, MDP0000776859, MDP0000777332, MDP0000777702, MDP0000778016, MDP0000779091,
MDP0000779202, MDP0000779747, MDP0000779773, MDP0000779795, MDP0000779896, MDP0000780353, MDP0000780622, MDP0000780674, MDP0000780773, MDP0000780887, MDP0000781028, MDP0000781078, MDP0000781200, MDP0000781460, MDP0000781556, MDP0000781878, MDP0000782093, MDP0000782410, MDP0000782882, MDP0000782892, MDP0000783034, MDP0000783120, MDP0000783818, MDP0000784121, MDP0000784168,
MDP0000784745, MDP0000784942, MDP0000784949, MDP0000785413, MDP0000785513, MDP0000785544, MDP0000785636, MDP0000785691, MDP0000786039, MDP0000786165, MDP0000786166, MDP0000786226, MDP0000786380, MDP0000786392, MDP0000786620, MDP0000786801, MDP0000787432, MDP0000787433, MDP0000788062, MDP0000788345, MDP0000788371, MDP0000789056, MDP0000789121, MDP0000789132, MDP0000789285,
MDP0000789339, MDP0000789390, MDP0000789537, MDP0000789845, MDP0000789853, MDP0000790263, MDP0000790649, MDP0000791092, MDP0000791464, MDP0000792536, MDP0000793302, MDP0000793752, MDP0000794077, MDP0000794183, MDP0000794193, MDP0000794528, MDP0000794936, MDP0000795160, MDP0000795431, MDP0000795548, MDP0000795573, MDP0000795736, MDP0000795863, MDP0000796490, MDP0000797241,
MDP0000797316, MDP0000797782, MDP0000797824, MDP0000798169, MDP0000798954, MDP0000799054, MDP0000799160, MDP0000799619, MDP0000799890, MDP0000799945, MDP0000799960, MDP0000800474, MDP0000801378, MDP0000801478, MDP0000801537, MDP0000801765, MDP0000802170, MDP0000802622, MDP0000802924, MDP0000803259, MDP0000803342, MDP0000804479, MDP0000804510, MDP0000804605, MDP0000804812,
MDP0000804883, MDP0000804970, MDP0000805037, MDP0000805271, MDP0000805363, MDP0000805547, MDP0000805630, MDP0000805749, MDP0000805832, MDP0000806017, MDP0000806186, MDP0000806502, MDP0000807011, MDP0000807055, MDP0000807456, MDP0000807487, MDP0000807600, MDP0000807780, MDP0000807796, MDP0000807958, MDP0000808773, MDP0000809004, MDP0000809276, MDP0000809360, MDP0000810732,
MDP0000810896, MDP0000810899, MDP0000810907, MDP0000811202, MDP0000811478, MDP0000811595, MDP0000811981, MDP0000812055, MDP0000812077, MDP0000812182, MDP0000812329, MDP0000813084, MDP0000813278, MDP0000813279, MDP0000813339, MDP0000813740, MDP0000813805, MDP0000813995, MDP0000814024, MDP0000815966, MDP0000816652, MDP0000816844, MDP0000818363, MDP0000818802, MDP0000818940,
MDP0000818944, MDP0000819132, MDP0000819543, MDP0000819897, MDP0000820273, MDP0000820365, MDP0000820420, MDP0000820494, MDP0000820525, MDP0000820780, MDP0000821125, MDP0000821169, MDP0000821699, MDP0000821959, MDP0000822226, MDP0000822541, MDP0000822841, MDP0000822936, MDP0000822948, MDP0000823096, MDP0000823145, MDP0000823925, MDP0000824406, MDP0000824440, MDP0000824881,
MDP0000824892, MDP0000824961, MDP0000825070, MDP0000825188, MDP0000825215, MDP0000825285, MDP0000825287, MDP0000825373, MDP0000825385, MDP0000825506, MDP0000825701, MDP0000825884, MDP0000825981, MDP0000826005, MDP0000826377, MDP0000826790, MDP0000826966, MDP0000826995, MDP0000827008, MDP0000827400, MDP0000827894, MDP0000828015, MDP0000828055, MDP0000828073, MDP0000828339,
MDP0000828513, MDP0000828532, MDP0000828573, MDP0000829242, MDP0000829503, MDP0000829982, MDP0000829998, MDP0000830099, MDP0000830555, MDP0000830662, MDP0000830882, MDP0000831221, MDP0000831487, MDP0000831982, MDP0000832077, MDP0000832119, MDP0000832246, MDP0000832599, MDP0000832787, MDP0000832916, MDP0000833077, MDP0000833444, MDP0000834854, MDP0000835086, MDP0000835271,
MDP0000835454, MDP0000835932, MDP0000836141, MDP0000836363, MDP0000836370, MDP0000836404, MDP0000836948, MDP0000837764, MDP0000837794, MDP0000838206, MDP0000838746, MDP0000839207, MDP0000839414, MDP0000839736, MDP0000839828, MDP0000839889, MDP0000840014, MDP0000840072, MDP0000840515, MDP0000840574, MDP0000841134, MDP0000841946, MDP0000842151, MDP0000842264, MDP0000842796,
MDP0000843033, MDP0000843137, MDP0000843744, MDP0000844128, MDP0000844205, MDP0000844237, MDP0000844952, MDP0000844994, MDP0000845687, MDP0000846032, MDP0000846044, MDP0000846070, MDP0000846147, MDP0000846195, MDP0000846257, MDP0000847025, MDP0000847249, MDP0000847719, MDP0000847956, MDP0000848515, MDP0000848538, MDP0000849106, MDP0000849143, MDP0000849148, MDP0000849420,
MDP0000849489, MDP0000849514, MDP0000849609, MDP0000849696, MDP0000849985, MDP0000850015, MDP0000850193, MDP0000850802, MDP0000851102, MDP0000851580, MDP0000851695, MDP0000852165, MDP0000852477, MDP0000852479, MDP0000853274, MDP0000853319, MDP0000853654, MDP0000854432, MDP0000854541, MDP0000854831, MDP0000854949, MDP0000855204, MDP0000855334, MDP0000855442, MDP0000855671,
MDP0000855720, MDP0000855921, MDP0000856032, MDP0000856286, MDP0000856686, MDP0000856834, MDP0000857666, MDP0000857732, MDP0000858266, MDP0000858842, MDP0000859052, MDP0000859392, MDP0000859563, MDP0000859609, MDP0000859983, MDP0000860799, MDP0000860968, MDP0000861250, MDP0000861303, MDP0000861858, MDP0000862091, MDP0000862430, MDP0000862532, MDP0000862557, MDP0000862728,
MDP0000862950, MDP0000863147, MDP0000863352, MDP0000863404, MDP0000863498, MDP0000863730, MDP0000864511, MDP0000864575, MDP0000864669, MDP0000864969, MDP0000865084, MDP0000865313, MDP0000865687, MDP0000865739, MDP0000865896, MDP0000866408, MDP0000866499, MDP0000866651, MDP0000867206, MDP0000868044, MDP0000868419, MDP0000868562, MDP0000869137, MDP0000869369, MDP0000869389,
MDP0000869501, MDP0000869624, MDP0000869939, MDP0000870406, MDP0000870515, MDP0000870778, MDP0000870821, MDP0000870881, MDP0000871101, MDP0000871206, MDP0000871207, MDP0000871273, MDP0000871656, MDP0000871667, MDP0000871812, MDP0000871896, MDP0000872139, MDP0000872691, MDP0000872787, MDP0000872932, MDP0000873658, MDP0000873812, MDP0000873928, MDP0000874020, MDP0000874982,
MDP0000875018, MDP0000875481, MDP0000875522, MDP0000875654, MDP0000875783, MDP0000875863, MDP0000875973, MDP0000877096, MDP0000877284, MDP0000877369, MDP0000877582, MDP0000878006, MDP0000878701, MDP0000878946, MDP0000879133, MDP0000879656, MDP0000879781, MDP0000879912, MDP0000880252, MDP0000880306, MDP0000880838, MDP0000881238, MDP0000881275, MDP0000881409, MDP0000881546,
MDP0000881647, MDP0000881763, MDP0000882108, MDP0000882615, MDP0000883016, MDP0000883220, MDP0000884053, MDP0000884147, MDP0000884150, MDP0000884702, MDP0000885154, MDP0000885425, MDP0000885435, MDP0000885639, MDP0000886230, MDP0000886268, MDP0000887687, MDP0000887949, MDP0000888428, MDP0000889159, MDP0000889472, MDP0000889536, MDP0000889721, MDP0000889776, MDP0000890000,
MDP0000890262, MDP0000890776, MDP0000891068, MDP0000891103, MDP0000891417, MDP0000891542, MDP0000891639, MDP0000891902, MDP0000892276, MDP0000892394, MDP0000892557, MDP0000893073, MDP0000893254, MDP0000893535, MDP0000893933, MDP0000894596, MDP0000894622, MDP0000894892, MDP0000895313, MDP0000895339, MDP0000895488, MDP0000895659, MDP0000896035, MDP0000896485, MDP0000896725,
MDP0000896804, MDP0000896932, MDP0000897125, MDP0000897366, MDP0000897676, MDP0000898896, MDP0000899206, MDP0000899280, MDP0000899855, MDP0000899916, MDP0000899966, MDP0000900326, MDP0000900422, MDP0000901134, MDP0000901164, MDP0000901315, MDP0000901982, MDP0000902209, MDP0000902285, MDP0000902360, MDP0000902506, MDP0000902638, MDP0000902642, MDP0000902781, MDP0000903197,
MDP0000903256, MDP0000903338, MDP0000903351, MDP0000903665, MDP0000904172, MDP0000904290, MDP0000904458, MDP0000905316, MDP0000905593, MDP0000905763, MDP0000905888, MDP0000906077, MDP0000906146, MDP0000906703, MDP0000908053, MDP0000908110, MDP0000908418, MDP0000908619, MDP0000908881, MDP0000908953, MDP0000909087, MDP0000909548, MDP0000909606, MDP0000909732, MDP0000909869,
MDP0000909888, MDP0000909996, MDP0000910069, MDP0000910137, MDP0000910211, MDP0000910670, MDP0000911085, MDP0000911311, MDP0000911607, MDP0000911918, MDP0000912144, MDP0000912164, MDP0000913030, MDP0000913332, MDP0000913709, MDP0000913810, MDP0000914155, MDP0000914180, MDP0000914416, MDP0000914438, MDP0000915307, MDP0000915455, MDP0000915989, MDP0000916409, MDP0000916479,
MDP0000916573, MDP0000917123, MDP0000917158, MDP0000917312, MDP0000917758, MDP0000917798, MDP0000918095, MDP0000918133, MDP0000918304, MDP0000918472, MDP0000918514, MDP0000919338, MDP0000919693, MDP0000919733, MDP0000920009, MDP0000920355, MDP0000920404, MDP0000920434, MDP0000920535, MDP0000920996, MDP0000921062, MDP0000921515, MDP0000921615, MDP0000921864, MDP0000921891,
MDP0000922136, MDP0000922295, MDP0000922388, MDP0000922723, MDP0000923127, MDP0000923308, MDP0000923521, MDP0000923579, MDP0000923711, MDP0000923780, MDP0000923811, MDP0000924199, MDP0000924219, MDP0000924440, MDP0000925168, MDP0000925419, MDP0000925984, MDP0000926266, MDP0000926292, MDP0000926540, MDP0000927074, MDP0000927265, MDP0000928127, MDP0000928586, MDP0000928643,
MDP0000928679, MDP0000928829, MDP0000928990, MDP0000929144, MDP0000929304, MDP0000929496, MDP0000929664, MDP0000929882, MDP0000929994, MDP0000930526, MDP0000930575, MDP0000930760, MDP0000930907, MDP0000930925, MDP0000931034, MDP0000931380, MDP0000931426, MDP0000931630, MDP0000931873, MDP0000932036, MDP0000932091, MDP0000932712, MDP0000932888, MDP0000932944, MDP0000933141,
MDP0000933335, MDP0000933677, MDP0000934043, MDP0000935322, MDP0000935667, MDP0000935671, MDP0000936573, MDP0000937142, MDP0000937220, MDP0000937443, MDP0000937952, MDP0000938094, MDP0000938684, MDP0000939108, MDP0000939414, MDP0000939677, MDP0000940028, MDP0000940061, MDP0000940068, MDP0000940395, MDP0000940411, MDP0000940496, MDP0000940742, MDP0000941173, MDP0000941174,
MDP0000941301, MDP0000941354, MDP0000941410, MDP0000941598, MDP0000941885, MDP0000942678, MDP0000942775, MDP0000943147, MDP0000943190, MDP0000943578, MDP0000943585, MDP0000943804, MDP0000944177, MDP0000944398, MDP0000944973, MDP0000945293, MDP0000945491, MDP0000945492, MDP0000945608, MDP0000945679, MDP0000945764, MDP0000946378, MDP0000947249, MDP0000947420, MDP0000947568,
MDP0000947607, MDP0000947744, MDP0000948214, MDP0000948379, MDP0000948404, MDP0000948530, MDP0000948924, MDP0000949327, MDP0000949385, MDP0000949486, MDP0000949677, MDP0000949917, MDP0000950137, MDP0000950376, MDP0000950691, MDP0000951223, MDP0000951463, MDP0000951638, MDP0000951745, MDP0000951848, MDP0000951858

Regulon: MDP0000295902 targets
